Predicted complex ODF1-RAVER2-SPATA20
Organism: Homo sapiens
Complex Portal accession: CPX-18536

Components:
- ODF1 (Outer dense fiber protein 1, UniProt Q14990)
- SPATA20 (Spermatogenesis-associated protein 20, UniProt Q8TB22)
- RAVER2 (Ribonucleoprotein PTB-binding 2, UniProt Q9HCJ3)

hu.MAP: huMAP3_00800.1
Evidence: machine learning method evidence used in automatic assertion (ECO:0008004)